Protein modification > phosphorylation > TKL protein kinase superfamily > G-Lectin protein kinase families > protein kinase (SD-2)
Petunia axillaris, MapMan bin assignment (PLAZA 5.0)

Identifier: 18.4.1.24.2
Parent bin: Protein modification > phosphorylation > TKL protein kinase superfamily > G-Lectin protein kinase families

Genes assigned to this bin (15):
Peaxi162Scf00007g00185, Peaxi162Scf00115g00111, Peaxi162Scf00154g00092, Peaxi162Scf00154g01023, Peaxi162Scf00154g01144, Peaxi162Scf00203g01425, Peaxi162Scf00228g00036, Peaxi162Scf00266g00097, Peaxi162Scf00318g00322, Peaxi162Scf00451g00722, Peaxi162Scf00490g00023, Peaxi162Scf00538g00033, Peaxi162Scf00560g00740, Peaxi162Scf00650g00003, Peaxi162Scf00785g00015
